L-alanine degradation via transaminase pathway in Aspergillus calidoustus

Class: Amino-acid degradation. Proteins placed by automatic annotation (unreviewed entries).

Other members. Genes: ASPCAL06401 (A0A0U5G0W7)
